Pathway: ABC transporters - Candidatus Campylobacter infans
KEGG pathway cinf02010
Organism: Candidatus Campylobacter infans (Prokaryotes > Bacteria > Campylobacterota > Campylobacter)
Derived from the reference map by orthology, which does not show that the pathway is active here.
Class: Environmental Information Processing > Membrane transport

Interactions and regulation (reference wiring, genes placed by orthology)
* Key: -> activation, -| inhibition, => induced expression, =| repressed expression, --- binding, -+- dissociation, ..> indirect effect, -/- lost interaction, ... state change.
* Orthophosphate is linked to the complex of pstB + pstA + pstC + pstS (relation type not given)
* Lipopolysaccharide is linked to the complex of CINF_1435 [wzt] + CINF_1436 [wzm] (relation type not given)
* Fe3+ is linked to the complex of CINF_0422 [afuC] + CINF_0423 [afuB] + CINF_0424 [afuA] (relation type not given)
* Molybdate is linked to the complex of modC + modB + modA (relation type not given)
* Lipoprotein is linked to the complex of CINF_0660 [lolD] + lolC (relation type not given)
* L-Arginine/L-Lysine/L-Histidine is linked to the complex of CINF_0981 [artP] + CINF_0983 [artQ] + CINF_0982 [artR] (relation type not given)
* Lipopolysaccharide is linked to the complex of lptB + lptG + lptF (relation type not given)
* L-Valine/L-Leucine/L-Isoleucine is linked to the complex of livF + livG + livM + livH + livK (relation type not given)
* D-Methionine is linked to the complex of metN + metI + metQ (relation type not given)
* Phospholipid is linked to the complex of mlaF + mlaE + mlaC + mlaD (relation type not given)
* Zinc cation is linked to the complex of znuC + znuB + znuA (relation type not given)
* Cobalt ion is linked to the complex of cbiQ + cbiM + cbiO (relation type not given)
* Nickel is linked to the complex of cbiQ + cbiM + cbiO + CINF_0463 [cbiK] (relation type not given)

Genes
* modA (CINF_0251): molybdenum ABC transporter ModABC, periplasmic molybdate-binding protein [K02020]
* modB (CINF_0248): molybdenum ABC transporter ModABC, permease protein [K02018]
* modC (CINF_0249): molybdenum ABC transporter ModABC, ATP-binding protein [K02017; EC 7.3.2.5]
* CINF_0424: iron(III)/spermidine/putrescine ABC transporter, periplasmic substrate-binding protein [K02012]
* CINF_0423: iron(III)/spermidine/putrescine ABC transporter, permease protein [K02011]
* CINF_0422: iron(III)/spermidine/putrescine ABC transporter, ATP-binding protein [K02010; EC 7.2.2.7]
* mlaC (CINF_1440): lipid asymmetry ABC transporter MlaABCDEF, periplasmic component MlaC [K07323]
* mlaD (CINF_1581): lipid asymmetry ABC transporter MlaABCDEF, periplasmic component MlaD [K02067]
* mlaE (CINF_1579): lipid asymmetry ABC transporter MlaABCDEF, permease component MlaE [K02066]
* mlaF (CINF_1580): lipid asymmetry ABC transporter MlaABCDEF, ATPase component MlaF [K02065]
* pstS (CINF_0149): phosphate ABC transporter, periplasmic phosphate-binding protein [K02040]
* pstC (CINF_0147): phosphate ABC transporter, permease protein [K02037]
* pstA (CINF_0146): phosphate ABC transporter, permease protein [K02038]
* pstB (CINF_0145): phosphate ABC transporter, ATP-binding protein [K02036; EC 7.3.2.1]
* CINF_0981: amino acid ABC transporter, periplasmic arginine/lysine/histidine-binding protein [K23059]
* CINF_0983: amino acid ABC transporter, permease protein [K17077]
* CINF_0982: amino acid ABC transporter, ATP-binding protein [K23060; EC 7.4.2.1]
* livK (CINF_1441): high-affinity branched-chain amino acid ABC transporter, periplasmic Leu/Ile/Val-binding protein [K01999]
* livH (CINF_0255): high-affinity branched-chain amino acid ABC transporter, permease protein [K01997]
* livM (CINF_0256): high-affinity branched-chain amino acid ABC transporter, permease protein [K01998]
* livG (CINF_0257): high-affinity branched-chain amino acid ABC transporter, ATP-binding protein [K01995]
* livF (CINF_0258): high-affinity branched-chain amino acid ABC transporter, ATP-binding protein [K01996]
* metQ (CINF_0985): DL-methionine ABC transporter MetINQ, substrate-binding protein [K02073]
* metI (CINF_0754): DL-methionine ABC transporter MetINQ, permease protein [K02072]
* metN (CINF_0843): DL-methionine ABC transporter MetINQ, ATP-binding protein [K02071]
* znuA (CINF_1542): zinc ABC transporter, periplasmic metal-binding protein [K09815]
* znuB (CINF_1544): zinc ABC transporter, integral membrane protein [K09816]
* znuC (CINF_1543): zinc ABC transporter, ATP-binding protein [K09817; EC 7.2.2.20]
* cbiM (CINF_0648): cobalt/nickel ECF transporter CbiMNQO, S component CbiM [K02007]
* cbiQ (CINF_0646): cobalt/nickel ECF transporter CbiMNQO, T component CbiQ [K02008]
* cbiO (CINF_0645): cobalt/nickel ECF transporter CbiMNQO, A component, ATP-binding protein CbiO [K02006]
* CINF_0463: DUF4198 domain-containing protein [K10094]
* cbiN (CINF_0647): cobalt/nickel ECF transporter CbiMNQO, S component CbiN [K16915]
* CINF_1436: polysaccharide/polyol phosphate ABC transporter, permease protein [K09690]
* CINF_1435: polysaccharide/polyol phosphate ABC transporter, ATP-binding protein [K09691; EC 7.5.2.14]
* lolC (CINF_1330): lipoprotein releasing system, transmembrane protein, LolC/E family [K09808]
* CINF_0660: ABC transporter, ATP-binding protein [K09810; EC 7.6.2.-]
* lptF (CINF_0456): lipooligosaccharide transport system, ABC transporter permease component LptF [K07091]
* lptG (CINF_1596): lipooligosaccharide transport system, ABC transporter permease component LptG [K11720]
* lptB (CINF_0874): lipooligosaccharide transport system, ABC transporter ATP-binding component LptB [K06861; EC 7.5.2.5]
* ftsX (CINF_1370): cell division protein FtsX [K09811]
* ftsE (CINF_0696): cell division ATP-binding protein FtsE [K09812]
* msbA (CINF_0801): lipid A export ATP-binding/permease protein [K11085; EC 7.5.2.6]
* sapD (CINF_1294): type I secretion system ATPase/permease, PrtD family [K12536]
* macB (CINF_0682): macrolide-specific efflux protein, ATP-binding/permease protein MacB [K05685; EC 7.6.2.-]
